Type II secretion/Type IV pili in Candidatus Nomurabacteria bacterium

Genome GCA_016699085.1 (Other_Bacteria); 10 of 27 orthologous groups present.

- GspE, Type II secretion system/type IV pilus assembly ATPase GspE/PulE/PilB (COG2804): IPF86_01490 (QQR50574.1, 565 aa), IPF86_01915 (QQR50654.1, 585 aa), IPF86_02450 (QQR49927.1, 578 aa)
- GspF, Type II secretion system/type IV pilus membrane platform protein GspF/PulF/PilC (COG1459): IPF86_01920 (QQR50655.1, 405 aa), IPF86_02460 (QQR49929.1, 401 aa)
- GspL, Type II secretion system/type IV pilus alignment protein GspL/PulL/PilM (COG4972): IPF86_01305 (QQR50540.1, 360 aa), IPF86_02430 (QQR49923.1, 376 aa)
- GspM, Type II secretion system/type IV pilus alignment protein GspM/PulM/PilN (COG3166): IPF86_01300 (QQR50539.1, 179 aa)
- GspO, Type II secretion system/type IV prepilin peptidase GspO/PulO/PilD (COG1989): IPF86_02470 (QQR49931.1, 263 aa)
- GspO, Type II secretion system/type IV prepilin peptidase GspO/PulO/PilD (COG2165): IPF86_01925 (QQR50656.1, 600 aa), IPF86_01930 (QQR50657.1, 198 aa), IPF86_02465 (QQR49930.1, 177 aa), IPF86_02475 (QQR49932.1, 235 aa)
- PilO, Type II secretion system/type IV pilus alignment protein PilO (COG3167): IPF86_01295 (QQR50538.1, 179 aa), IPF86_02440 (QQR49925.1, 190 aa)
- PilT, Type IV pilus retraction ATPase PilT/PilU (COG2805): IPF86_02455 (QQR49928.1, 352 aa)
- PilV, Type IV pilus minor pilin/pseudopilin PilV (COG4967): IPF86_02485 (QQR49934.1, 208 aa)
- PilW, Type IV pilus minor pilin/pseudopilin PilW (COG4966): IPF86_02480 (QQR49933.1, 213 aa)
Not found in this genome: EpsS (COG6003), FimT (COG4970), GspC (COG3031), GspD (COG1450), GspN (COG6001), GspS (COG6002), ComE (COG4796), PulJ (COG4795), FimV (COG3170), PilA (COG4969), PilE (COG4968), PilF (COG3063), PilJ (COG6004), PilX (COG4726), PilY1 (COG3419), PilX2 (COG6006), PilY2 (COG6005)
